Metabolism of xenobiotics by cytochrome P450 - Stylophora pistillata (Smooth Cauliflower Coral)
KEGG pathway spis00980
Organism: Stylophora pistillata (Smooth Cauliflower Coral) (Eukaryotes > Animals > other Eumetazoa > Cnidarians)
Projected from a reference pathway through KEGG orthologs, so not all of it need apply to this organism.
Class: Metabolism > Xenobiotics biodegradation and metabolism

Reactions:
  (1R,2S)-Naphthalene 1,2-oxide => (1R)-Hydroxy-(2R)-glutathionyl-1,2-dihydronaphthalene. (1R,2S)-Naphthalene 1,2-oxide + Glutathione <=> (1R)-Hydroxy-(2R)-glutathionyl-1,2-dihydronaphthalene (R07002, EC 2.5.1.18). Catalysed by glutathione S-transferase: 111334297, 111326593, 111326594, 111324781, 111324782, 111322205, 111335414, 111325099, 111325129; prostaglandin-H2 D-isomerase / glutathione transferase: 111342431, 111342434, 111342436, 111342437, 111342438, 111342441, 111342430; glutathione S-transferase kappa 1: 111344845; glutathione S-transferase P: 111323991.
  (1R,2S)-Naphthalene 1,2-oxide => 1,2-Dihydronaphthalene-1,2-diol. (1R,2S)-Naphthalene 1,2-oxide + H2O <=> 1,2-Dihydronaphthalene-1,2-diol (R07013, EC 3.3.2.9). Catalysed by microsomal epoxide hydrolase: 111325313.
  1,2-Dihydronaphthalene-1,2-diol => Naphthalene-1,2-diol. 1,2-Dihydronaphthalene-1,2-diol + NADP+ <=> Naphthalene-1,2-diol + NADPH + H+ (R07015, EC 1.3.1.20). Catalysed by dihydrodiol dehydrogenase / D-xylose 1-dehydrogenase (NADP): 111325722.
  (1S,2R)-Naphthalene 1,2-oxide => (1R)-Glutathionyl-(2R)-hydroxy-1,2-dihydronaphthalene. (1S,2R)-Naphthalene 1,2-oxide + Glutathione <=> (1R)-Glutathionyl-(2R)-hydroxy-1,2-dihydronaphthalene (R07003, EC 2.5.1.18). Catalysed by glutathione S-transferase: 111334297, 111326593, 111326594, 111324781, 111324782, 111322205, 111335414, 111325099, 111325129; prostaglandin-H2 D-isomerase / glutathione transferase: 111342431, 111342434, 111342436, 111342437, 111342438, 111342441, 111342430; glutathione S-transferase kappa 1: 111344845; glutathione S-transferase P: 111323991.
  (1S,2R)-Naphthalene 1,2-oxide => (1S)-Hydroxy-(2S)-glutathionyl-1,2-dihydronaphthalene. (1S,2R)-Naphthalene 1,2-oxide + Glutathione <=> (1S)-Hydroxy-(2S)-glutathionyl-1,2-dihydronaphthalene (R07004, EC 2.5.1.18). Catalysed by glutathione S-transferase: 111334297, 111326593, 111326594, 111324781, 111324782, 111322205, 111335414, 111325099, 111325129; prostaglandin-H2 D-isomerase / glutathione transferase: 111342431, 111342434, 111342436, 111342437, 111342438, 111342441, 111342430; glutathione S-transferase kappa 1: 111344845; glutathione S-transferase P: 111323991.
  (1S,2R)-Naphthalene 1,2-oxide => 1,2-Dihydronaphthalene-1,2-diol. (1S,2R)-Naphthalene 1,2-oxide + H2O <=> 1,2-Dihydronaphthalene-1,2-diol (R07014, EC 3.3.2.9). Catalysed by microsomal epoxide hydrolase: 111325313.
  1-Nitronaphthalene-7,8-oxide => 1-Nitro-7-hydroxy-8-glutathionyl-7,8-dihydronaphthalene. 1-Nitronaphthalene-7,8-oxide + Glutathione <=> 1-Nitro-7-hydroxy-8-glutathionyl-7,8-dihydronaphthalene (R07023, EC 2.5.1.18). Catalysed by glutathione S-transferase: 111334297, 111326593, 111326594, 111324781, 111324782, 111322205, 111335414, 111325099, 111325129; prostaglandin-H2 D-isomerase / glutathione transferase: 111342431, 111342434, 111342436, 111342437, 111342438, 111342441, 111342430; glutathione S-transferase kappa 1: 111344845; glutathione S-transferase P: 111323991.
  1-Nitronaphthalene-7,8-oxide => 1-Nitro-7-glutathionyl-8-hydroxy-7,8-dihydronaphthalene. 1-Nitronaphthalene-7,8-oxide + Glutathione <=> 1-Nitro-7-glutathionyl-8-hydroxy-7,8-dihydronaphthalene (R07024, EC 2.5.1.18). Catalysed by glutathione S-transferase: 111334297, 111326593, 111326594, 111324781, 111324782, 111322205, 111335414, 111325099, 111325129; prostaglandin-H2 D-isomerase / glutathione transferase: 111342431, 111342434, 111342436, 111342437, 111342438, 111342441, 111342430; glutathione S-transferase kappa 1: 111344845; glutathione S-transferase P: 111323991.
  1-Nitronaphthalene-5,6-oxide => 1-Nitro-5-hydroxy-6-glutathionyl-5,6-dihydronaphthalene. 1-Nitronaphthalene-5,6-oxide + Glutathione <=> 1-Nitro-5-hydroxy-6-glutathionyl-5,6-dihydronaphthalene (R07025, EC 2.5.1.18). Catalysed by glutathione S-transferase: 111334297, 111326593, 111326594, 111324781, 111324782, 111322205, 111335414, 111325099, 111325129; prostaglandin-H2 D-isomerase / glutathione transferase: 111342431, 111342434, 111342436, 111342437, 111342438, 111342441, 111342430; glutathione S-transferase kappa 1: 111344845; glutathione S-transferase P: 111323991.
  1-Nitronaphthalene-5,6-oxide => 1-Nitro-5-glutathionyl-6-hydroxy-5,6-dihydronaphthalene. 1-Nitronaphthalene-5,6-oxide + Glutathione <=> 1-Nitro-5-glutathionyl-6-hydroxy-5,6-dihydronaphthalene (R07026, EC 2.5.1.18). Catalysed by glutathione S-transferase: 111334297, 111326593, 111326594, 111324781, 111324782, 111322205, 111335414, 111325099, 111325129; prostaglandin-H2 D-isomerase / glutathione transferase: 111342431, 111342434, 111342436, 111342437, 111342438, 111342441, 111342430; glutathione S-transferase kappa 1: 111344845; glutathione S-transferase P: 111323991.
  1-Nitronaphthalene-5,6-oxide => 1-Nitro-5,6-dihydroxy-dihydronaphthalene. 1-Nitronaphthalene-5,6-oxide + H2O <=> 1-Nitro-5,6-dihydroxy-dihydronaphthalene (R07027, EC 3.3.2.9). Catalysed by microsomal epoxide hydrolase: 111325313.
  Bromobenzene-3,4-oxide => 3,4-Dihydro-3-hydroxy-4-S-glutathionyl bromobenzene. Bromobenzene-3,4-oxide + Glutathione <=> 3,4-Dihydro-3-hydroxy-4-S-glutathionyl bromobenzene (R07069, EC 2.5.1.18). Catalysed by glutathione S-transferase: 111334297, 111326593, 111326594, 111324781, 111324782, 111322205, 111335414, 111325099, 111325129; prostaglandin-H2 D-isomerase / glutathione transferase: 111342431, 111342434, 111342436, 111342437, 111342438, 111342441, 111342430; glutathione S-transferase kappa 1: 111344845; glutathione S-transferase P: 111323991.
  Bromobenzene-3,4-oxide => Bromobenzene-3,4-dihydrodiol. Bromobenzene-3,4-oxide + H2O <=> Bromobenzene-3,4-dihydrodiol (R07071, EC 3.3.2.9). Catalysed by microsomal epoxide hydrolase: 111325313.
  Bromobenzene-2,3-oxide => 2,3-Dihydro-2-S-glutathionyl-3-hydroxy bromobenzene. Bromobenzene-2,3-oxide + Glutathione <=> 2,3-Dihydro-2-S-glutathionyl-3-hydroxy bromobenzene (R07070, EC 2.5.1.18). Catalysed by glutathione S-transferase: 111334297, 111326593, 111326594, 111324781, 111324782, 111322205, 111335414, 111325099, 111325129; prostaglandin-H2 D-isomerase / glutathione transferase: 111342431, 111342434, 111342436, 111342437, 111342438, 111342441, 111342430; glutathione S-transferase kappa 1: 111344845; glutathione S-transferase P: 111323991.
  Bromobenzene-2,3-oxide => Bromobenzene-2,3-dihydrodiol. Bromobenzene-2,3-oxide + H2O <=> Bromobenzene-2,3-dihydrodiol (R07072, EC 3.3.2.9). Catalysed by microsomal epoxide hydrolase: 111325313.
  Benzo[a]pyrene-7,8-oxide => Benzo[a]pyrene-7,8-dihydrodiol. Benzo[a]pyrene-7,8-oxide + H2O <=> Benzo[a]pyrene-7,8-dihydrodiol (R07082, EC 3.3.2.9). Catalysed by microsomal epoxide hydrolase: 111325313.
  Benzo[a]pyrene-7,8-dihydrodiol => 7,8-Dihydro-7-hydroxy-8-S-glutathionyl-benzo[a]pyrene. Benzo[a]pyrene-7,8-dihydrodiol + Glutathione <=> 7,8-Dihydro-7-hydroxy-8-S-glutathionyl-benzo[a]pyrene + H2O (R07084, EC 2.5.1.18). Catalysed by glutathione S-transferase: 111334297, 111326593, 111326594, 111324781, 111324782, 111322205, 111335414, 111325099, 111325129; prostaglandin-H2 D-isomerase / glutathione transferase: 111342431, 111342434, 111342436, 111342437, 111342438, 111342441, 111342430; glutathione S-transferase kappa 1: 111344845; glutathione S-transferase P: 111323991.
  Benzo[a]pyrene-4,5-oxide => 4,5-Dihydro-4-hydroxy-5-S-glutathionyl-benzo[a]pyrene. Benzo[a]pyrene-4,5-oxide + Glutathione <=> 4,5-Dihydro-4-hydroxy-5-S-glutathionyl-benzo[a]pyrene (R07083, EC 2.5.1.18). Catalysed by glutathione S-transferase: 111334297, 111326593, 111326594, 111324781, 111324782, 111322205, 111335414, 111325099, 111325129; prostaglandin-H2 D-isomerase / glutathione transferase: 111342431, 111342434, 111342436, 111342437, 111342438, 111342441, 111342430; glutathione S-transferase kappa 1: 111344845; glutathione S-transferase P: 111323991.
  2,2-Dichloroacetaldehyde => S-(2,2-Dichloro-1-hydroxy)ethyl glutathione. 2,2-Dichloroacetaldehyde + Glutathione <=> S-(2,2-Dichloro-1-hydroxy)ethyl glutathione (R07091, EC 2.5.1.18). Catalysed by glutathione S-transferase: 111334297, 111326593, 111326594, 111324781, 111324782, 111322205, 111335414, 111325099, 111325129; prostaglandin-H2 D-isomerase / glutathione transferase: 111342431, 111342434, 111342436, 111342437, 111342438, 111342441, 111342430; glutathione S-transferase kappa 1: 111344845; glutathione S-transferase P: 111323991.
  1,1-Dichloroethylene epoxide => 2-(S-Glutathionyl)acetyl chloride. 1,1-Dichloroethylene epoxide + Glutathione <=> 2-(S-Glutathionyl)acetyl chloride + Hydrochloric acid (R07092, EC 2.5.1.18). Catalysed by glutathione S-transferase: 111334297, 111326593, 111326594, 111324781, 111324782, 111322205, 111335414, 111325099, 111325129; prostaglandin-H2 D-isomerase / glutathione transferase: 111342431, 111342434, 111342436, 111342437, 111342438, 111342441, 111342430; glutathione S-transferase kappa 1: 111344845; glutathione S-transferase P: 111323991.
  2-(S-Glutathionyl)acetyl chloride => 2-(S-Glutathionyl)acetyl glutathione. 2-(S-Glutathionyl)acetyl chloride + Glutathione <=> 2-(S-Glutathionyl)acetyl glutathione + Hydrochloric acid (R07094, EC 2.5.1.18). Catalysed by glutathione S-transferase: 111334297, 111326593, 111326594, 111324781, 111324782, 111322205, 111335414, 111325099, 111325129; prostaglandin-H2 D-isomerase / glutathione transferase: 111342431, 111342434, 111342436, 111342437, 111342438, 111342441, 111342430; glutathione S-transferase kappa 1: 111344845; glutathione S-transferase P: 111323991.
  Chloroacetyl chloride => S-(2-Chloroacetyl)glutathione. Chloroacetyl chloride + Glutathione <=> S-(2-Chloroacetyl)glutathione + Hydrochloric acid (R07093, EC 2.5.1.18). Catalysed by glutathione S-transferase: 111334297, 111326593, 111326594, 111324781, 111324782, 111322205, 111335414, 111325099, 111325129; prostaglandin-H2 D-isomerase / glutathione transferase: 111342431, 111342434, 111342436, 111342437, 111342438, 111342441, 111342430; glutathione S-transferase kappa 1: 111344845; glutathione S-transferase P: 111323991.
  Chloral hydrate => Trichloroethanol. Chloral hydrate + NADH + H+ <=> Trichloroethanol + NAD+ + H2O (R07105, EC 1.1.1.1). Catalysed by S-(hydroxymethyl)glutathione dehydrogenase / alcohol dehydrogenase: 111328033.
  Trichloroethanol <=> Trichloroethanol glucuronide. Trichloroethanol + UDP-glucuronate <=> Trichloroethanol glucuronide + UDP (R07106, EC 2.4.1.17). Catalysed by glucuronosyltransferase: 111320685, 111320747, 111336918, 111322138, 111333939, 111325622, 111338207, 111344354, 111322128.
  Trichloroethene => S-(1,2-Dichlorovinyl)glutathione. Trichloroethene + Glutathione <=> S-(1,2-Dichlorovinyl)glutathione + Hydrochloric acid (R07100, EC 2.5.1.18). Catalysed by glutathione S-transferase: 111334297, 111326593, 111326594, 111324781, 111324782, 111322205, 111335414, 111325099, 111325129; prostaglandin-H2 D-isomerase / glutathione transferase: 111342431, 111342434, 111342436, 111342437, 111342438, 111342441, 111342430; glutathione S-transferase kappa 1: 111344845; glutathione S-transferase P: 111323991.
  2-Bromoacetaldehyde => S-(Formylmethyl)glutathione. 2-Bromoacetaldehyde + Glutathione <=> S-(Formylmethyl)glutathione + Hydrobromic acid (R07116, EC 2.5.1.18). Catalysed by glutathione S-transferase: 111334297, 111326593, 111326594, 111324781, 111324782, 111322205, 111335414, 111325099, 111325129; prostaglandin-H2 D-isomerase / glutathione transferase: 111342431, 111342434, 111342436, 111342437, 111342438, 111342441, 111342430; glutathione S-transferase kappa 1: 111344845; glutathione S-transferase P: 111323991.
  1,2-Dibromoethane => Glutathione episulfonium ion. 1,2-Dibromoethane + Glutathione + H+ <=> Glutathione episulfonium ion + 2 Hydrobromic acid (R07113, EC 2.5.1.18). Catalysed by glutathione S-transferase: 111334297, 111326593, 111326594, 111324781, 111324782, 111322205, 111335414, 111325099, 111325129; prostaglandin-H2 D-isomerase / glutathione transferase: 111342431, 111342434, 111342436, 111342437, 111342438, 111342441, 111342430; glutathione S-transferase kappa 1: 111344845; glutathione S-transferase P: 111323991.
  Aflatoxin B1-exo-8,9-epoxide => Aflatoxin B1exo-8,9-epoxide-GSH. Aflatoxin B1-exo-8,9-epoxide + Glutathione <=> Aflatoxin B1exo-8,9-epoxide-GSH (R09409, EC 2.5.1.18). Catalysed by glutathione S-transferase: 111334297, 111326593, 111326594, 111324781, 111324782, 111322205, 111335414, 111325099, 111325129; prostaglandin-H2 D-isomerase / glutathione transferase: 111342431, 111342434, 111342436, 111342437, 111342438, 111342441, 111342430; glutathione S-transferase kappa 1: 111344845; glutathione S-transferase P: 111323991.
  Aflatoxin B1-exo-8,9-epoxide => Aflatoxin B1 diol. Aflatoxin B1-exo-8,9-epoxide + H2O <=> Aflatoxin B1 diol (R09410, EC 3.3.2.9). Catalysed by microsomal epoxide hydrolase: 111325313.
  Aflatoxin B1 dialdehyde <=> 1,2,3,4-Tetrahydro-alpha,7-dihydroxy-beta-(hydroxymethyl)-9-methoxy-3,4-dioxocyclopenta[c][1]benzopyran-6-propanal (R09412). Catalysed by aflatoxin B1 aldehyde reductase: 111330087, 111330088, 111330089, 111330100.
  1,2,3,4-Tetrahydro-alpha,7-dihydroxy-beta-(hydroxymethyl)-9-methoxy-3,4-dioxocyclopenta[c][1]benzopyran-6-propanal <=> 6-[2,3-Dihydroxy-1-(hydroxymethyl)propyl]-1,2-dihydro-7-hydroxy-9-methoxy-cyclopenta[c][1]benzopyran-3,4-dione (R09414). Catalysed by aflatoxin B1 aldehyde reductase: 111330087, 111330088, 111330089, 111330100.
  Aflatoxin B1 dialdehyde <=> alpha-(1,2-Dihydroxyethyl)-1,2,3,4-tetrahydro-7-hydroxy-9-methoxy-3,4-dioxocyclopenta[c][1]benzopyran-6-acetaldehyde (R09413). Catalysed by aflatoxin B1 aldehyde reductase: 111330087, 111330088, 111330089, 111330100.
  alpha-(1,2-Dihydroxyethyl)-1,2,3,4-tetrahydro-7-hydroxy-9-methoxy-3,4-dioxocyclopenta[c][1]benzopyran-6-acetaldehyde <=> 6-[2,3-Dihydroxy-1-(hydroxymethyl)propyl]-1,2-dihydro-7-hydroxy-9-methoxy-cyclopenta[c][1]benzopyran-3,4-dione (R09415). Catalysed by aflatoxin B1 aldehyde reductase: 111330087, 111330088, 111330089, 111330100.
  1a,11b-Dihydro-4,9-dimethylbenz[a]anthra[3,4-b]oxirene => trans-3,4-Dihydro-3,4-dihydroxy-7,12-dimethylbenz[a]anthracene. 1a,11b-Dihydro-4,9-dimethylbenz[a]anthra[3,4-b]oxirene + H2O <=> trans-3,4-Dihydro-3,4-dihydroxy-7,12-dimethylbenz[a]anthracene (R09417, EC 3.3.2.9). Catalysed by microsomal epoxide hydrolase: 111325313.
  4-(N-Nitrosomethylamino)-1-(3-pyridyl)-1-butanone => 4-(Methylnitrosamino)-1-(3-pyridyl)-1-butanol. 4-(N-Nitrosomethylamino)-1-(3-pyridyl)-1-butanone + NADPH + H+ <=> 4-(Methylnitrosamino)-1-(3-pyridyl)-1-butanol + NADP+ (R09420, EC 1.1.1.146, 1.1.1.184). Catalysed by carbonyl reductase 1: 111327400, 111327401, 111327394; corticosteroid 11-beta-dehydrogenase isozyme 1: 111336520.
  Links 4-(Methylnitrosamino)-1-(3-pyridyl)-1-butanol and 4-(Methylnitrosamino)-1-(3-pyridyl)-1-butanol glucuronide. 4-(Methylnitrosamino)-1-(3-pyridyl)-1-butanol + UDP-glucuronate <=> 4-(Methylnitrosamino)-1-(3-pyridyl)-1-butanol glucuronide + UDP (R09426, EC 2.4.1.17). Catalysed by glucuronosyltransferase: 111320685, 111320747, 111336918, 111322138, 111333939, 111325622, 111338207, 111344354, 111322128.
  Links 4-(Methylnitrosamino)-1-(3-pyridyl)-1-butanol and NNAL-N-glucuronide. 4-(Methylnitrosamino)-1-(3-pyridyl)-1-butanol + UDP-glucuronate <=> NNAL-N-glucuronide + UDP (R09427, EC 2.4.1.17). Catalysed by glucuronosyltransferase: 111320685, 111320747, 111336918, 111322138, 111333939, 111325622, 111338207, 111344354, 111322128.
  7,12-Dimethylbenz[a]anthracene 5,6-oxide => trans-5,6-Dihydro-5,6-dihydroxy-7,12-dimethylbenz[a]anthracene. 7,12-Dimethylbenz[a]anthracene 5,6-oxide + H2O <=> trans-5,6-Dihydro-5,6-dihydroxy-7,12-dimethylbenz[a]anthracene (R09443, EC 3.3.2.9). Catalysed by microsomal epoxide hydrolase: 111325313.
